Toluene degradation in Neosartorya fischeri (strain ATCC 1020 / DSM 3700 / FGSC A1164 / NRRL 181)
Subsystem of Path2Models BMID000000141282, a genome-scale metabolic model of Neosartorya fischeri (strain ATCC 1020 / DSM 3700 / FGSC A1164 / NRRL 181). It holds 1 reaction and 1 gene.
The model assigns no subsystems; reactions are grouped by the KEGG pathway of their KEGG reaction, so a group may be only a fragment of its pathway. Arrows are two-way because the pipeline did not curate directions.

1. R07663 (MNXR17448_i), EC 1.14.13.-
   dioxygen + toluene-4-sulfonate <=> sulfate + 4-methylphenol  (intracellular)
   Genes: NFIA_049370